3-deoxy-D-manno-octulosonate biosynthesis in Candidatus Pelagibacter giovannonii

Class: Carbohydrate biosynthesis. Proteins placed by automatic annotation (unreviewed entries).

Sub-pathway: 3-deoxy-D-manno-octulosonate from D-ribulose 5-phosphate
Step 2 of 3: 3-deoxy-8-phosphooctulonate synthase (EC 2.5.1.55). Genes: kdsA (E5R92_01340, A0A6H1Q0W7)
  D-arabinose 5-phosphate + phosphoenolpyruvate + H2O = 3-deoxy-alpha-D-manno-2-octulosonate-8-phosphate + phosphate [RHEA:14053]
